One subsystem of Gut microbiome atlas model msp_1850, a genome-scale metabolic model of unclassified Ruminococcaceae (metagenomic species pangenome msp_1850): 6 reactions.
The model file names no subsystems; reactions are grouped by the subsystem or pathway that their identifiers have in BiGG, VMH, KEGG or MetaCyc, so a group may be only a fragment of its pathway.

1. Isocitrate:NADP+ oxidoreductase (decarboxylating), EC 1.1.1.42
   NADP + Isocitrate => NADPH + CO2 + 2-Oxoglutarate  (cytosol)

2. glutathione hydralase (periplasmic), EC 2.3.2.2, 3.4.11.4
   H2O + GSH <=> L-Glutamate + Cys-Gly  (cytosol)

3. membrane alanyl aminopeptidase, EC 3.4.11.2, 3.4.11.1, 3.4.11.23, 3.4.13.3
   H2O + Cys-Gly <=> Glycine + L-Cysteine  (cytosol)

4. S-adenosylmethioninamine:cadaverine 3-aminopropyltransferase, EC 2.5.1.16
   S-Adenosylmethioninamine + Cadaverine => H+ + 5-Methylthioadenosine + Aminopropylcadaverine  (cytosol)

5. 2'-deoxyribonucleoside-diphosphate:tryparedoxin-disulfide, EC 1.17.4.1
   H2O + 2'-Deoxyribonucleoside diphosphate + Tryparedoxin disulfide => 2 H+ + Ribonucleoside diphosphate + Tryparedoxin  (cytosol)

6. 2'-deoxyribonucleoside-diphosphate:trypanothione-disulfide, EC 1.17.4.1
   TSH + Ribonucleoside diphosphate => H2O + TSST + 2'-Deoxyribonucleoside diphosphate  (cytosol)

Subsystem: Glutathione metabolism